Cryptococcus neoformans var. grubii H99 (sysyboom/iCNG99): Reactions with no subsystem
Organism: Cryptococcus neoformans
148 reactions and 142 genes.

reaction | equation | compartment | EC | gene rule | PMID
Tetradecanoyl-CoA + N-Terminal-glycyl-[protein] => CoA + N-Terminal-N-tetradecanoylglycyl-[protein] | Tetradecanoyl-CoA + N-Terminal-glycyl-[protein] -> N-Terminal-N-tetradecanoylglycyl-[protein] + CoA | cytoplasm | 2.3.1.97 | CNAG_07926 | -
Tetradecanoyl-CoA + N-Terminal-glycyl-[protein] => CoA + N-Terminal-N-tetradecanoylglycyl-[protein] | Tetradecanoyl-CoA + N-Terminal-glycyl-[protein] -> N-Terminal-N-tetradecanoylglycyl-[protein] + CoA | nucleus | 2.3.1.97 | CNAG_07926 | -
2-dehydro-L-idonate:NADP+ 5-oxidoreductase | NADPH + H+ + 2,5-Didehydro-D-gluconate -> NADP+ + 2-Dehydro-L-idonate | cytoplasm | 1.1.1.274, 1.1.1.346 | CNAG_07801 or CNAG_01615 | -
all-trans-pentaprenyl-diphosphate diphosphate-lyase (cyclizing, ophiobolin-F-forming) | H2O + all-trans-Pentaprenyl diphosphate -> Ophiobolin F + H+ + Diphosphate | cytoplasm | 4.2.3.145 | CNAG_07780 | -
all-trans-pentaprenyl-diphosphate diphosphate-lyase (cyclizing, ophiobolin-F-forming) | H2O + all-trans-Pentaprenyl diphosphate -> Ophiobolin F + H+ + Diphosphate | nucleus | 4.2.3.145 | CNAG_07780 | -
squalene synthase | 2 trans,trans-Farnesyl diphosphate + NADPH -> Squalene + NADP+ + H+ + 2 Diphosphate | cytoplasm | 2.5.1.21 | CNAG_07510 | -
adenosine-3',5'-bisphosphate 3'-phosphohydrolase | H2O + Adenosine 3',5'-bisphosphate -> Orthophosphate + AMP | cytoplasm | 3.1.3.7, 3.1.3.97 | CNAG_07354 | -
Dihydrolipoamide:NAD+ oxidoreductase | NAD+ + Dihydrolipoamide -> NADH + Lipoamide + 2 H+ | mitochondria | 1.8.1.4 | CNAG_07004 | -
D-ribulose 5-phosphate,D-glyceraldehyde 3-phosphate pyridoxal 5'-phosphate-lyase | L-Glutamine + D-Ribulose 5-phosphate + D-Glyceraldehyde 3-phosphate -> Pyridoxal phosphate + Orthophosphate + L-Glutamate + 3 H2O | cytoplasm | 4.3.3.6 | CNAG_06908 or CNAG_07531 | -
R12933_c | CO2 + 7,8-Diaminononanoate <-> 2 H+ + 8-Amino-7-(carboxyamino)nonanoate | cytoplasm | 6.3.3.3 | CNAG_06739 | -
R11316_ex | H2O + (GlcNAc)4(LFuc)1(Man)3(Xyl)1(Asn)1 <-> N-Acetyl-D-glucosamine + G10665 | extracellular | 3.2.1.52 | CNAG_06659 | -
Acetyl-CoA:carnitine O-acetyltransferase | Carnitine + Acetyl-CoA <-> O-Acetylcarnitine + CoA | cytoplasm | 2.3.1.7 | CNAG_06551 or CNAG_00537 or CNAG_05042 | -
Acetyl-CoA:carnitine O-acetyltransferase | Carnitine + Acetyl-CoA <-> O-Acetylcarnitine + CoA | mitochondria | 2.3.1.7 | CNAG_06551 or CNAG_00537 or CNAG_05042 | -
m7G5'ppp5'X m7GMP phosphohydrolase | H2O + 7-Methylguanosine 5'-triphospho-5'-oligonucleotide <-> Oligonucleotide 5'-diphosphate + 7-Methylguanosine 5'-phosphate | cytoplasm | 3.6.1.59 | CNAG_06359 | -
Acetyl-CoA + Histone-L-lysine => CoA + Histone N6-acetyl-L-lysine | Histone-L-lysine + Acetyl-CoA -> Histone N6-acetyl-L-lysine + CoA | cytoplasm | 2.3.1.48 | CNAG_06322 or CNAG_00561 or CNAG_03583 or CNAG_03826 | -
Acetyl-CoA + Histone-L-lysine => CoA + Histone N6-acetyl-L-lysine | Histone-L-lysine + Acetyl-CoA -> Histone N6-acetyl-L-lysine + CoA | nucleus | 2.3.1.48 | CNAG_06322 or CNAG_00561 or CNAG_03583 or CNAG_03826 | -
rxn03282 | NAD+ + 3alpha,7alpha,26-Trihydroxy-5beta-cholestane -> NADH + H+ + 3alpha,7alpha-Dihydroxy-5beta-cholestan-26-al | cytoplasm | 1.1.1.1 | CNAG_06168 | -
3alpha,7alpha-Dihydroxy-5beta-cholestan-26-al:NAD+ oxidoreductase | NAD+ + H2O + 3alpha,7alpha-Dihydroxy-5beta-cholestan-26-al -> NADH + 2 H+ + 3alpha,7alpha-Dihydroxy-5beta-cholestanate | cytoplasm | 1.2.1.3 | CNAG_06010 or CNAG_06018 or CNAG_01078 or CNAG_00735 or CNAG_05113 or CNAG_06628 | -
fatty acid carboxy-lyase (light-dependent, alkane-forming) | Long-chain fatty acid <-> Long-chain alkane + CO2 | cytoplasm | 4.1.1.106 | CNAG_06081 | -
2-Propyn-1-al:NAD+ oxidoreductase | NAD+ + H2O + 2-Propynal -> Propynoate + NADH + 2 H+ | cytoplasm | 1.2.1.3 | CNAG_06010 or CNAG_06018 or CNAG_01078 or CNAG_00735 or CNAG_05113 or CNAG_06628 | -
2-Propyn-1-al:NAD+ oxidoreductase | NAD+ + H2O + 2-Propynal -> Propynoate + NADH + 2 H+ | mitochondria | 1.2.1.3 | CNAG_06010 or CNAG_06018 or CNAG_01078 or CNAG_00735 or CNAG_05113 or CNAG_06628 | -
3alpha,7alpha-Dihydroxy-5beta-cholestan-26-al:NAD+ oxidoreductase | NAD+ + H2O + 3alpha,7alpha-Dihydroxy-5beta-cholestan-26-al -> NADH + 2 H+ + 3alpha,7alpha-Dihydroxy-5beta-cholestanate | mitochondria | 1.2.1.3 | CNAG_06010 or CNAG_06018 or CNAG_01078 or CNAG_00735 or CNAG_05113 or CNAG_06628 | -
NADPH:oxidized-thioredoxin oxidoreductase | Thioredoxin disulfide + NADPH + H+ -> Thioredoxin + NADP+ | cytoplasm | 1.8.1.9 | CNAG_05847 | -
biotin-carboxyl-carrier-protein:carbon-dioxide ligase (ADP-forming) | Holo-[carboxylase] + HCO3- + ATP -> Orthophosphate + H+ + Carboxybiotin-carboxyl-carrier protein + ADP | mitochondria | 6.3.4.14 | CNAG_05759 or CNAG_01680 or CNAG_05907 | -
O-acetyl-ADP-D-ribose carboxylesterase | H2O + 3''-O-Acetyl-ADP-D-ribose <-> H+ + ADP-ribose + Acetate | mitochondria | 3.1.1.106 | CNAG_05396 | -
O-acetyl-ADP-D-ribose carboxylesterase | O-Acetyl-ADP-ribose + H2O <-> H+ + ADP-ribose + Acetate | mitochondria | 3.1.1.106 | CNAG_05396 | -
O-Acetylhomoserine succinate-lyase (adding cysteine) | O-Acetyl-L-homoserine + L-Selenocysteine <-> L-Selenocystathionine + Acetate | mitochondria | 2.5.1.48 | CNAG_01609 | -
UDP-alpha-D-glucose:glycogenin alpha-D-glucosyltransferase | UDP-glucose + Glycogenin <-> UDP + alpha-D-Glucosylglycogenin | cytoplasm | 2.4.1.186 | CNAG_05293 | -
ADP-alpha-D-glucose:D-glucose-6-phosphate 1-alpha-D-glucosyltransferase (configuration-retaining) | D-Glucose 6-phosphate + ADP-glucose <-> alpha,alpha'-Trehalose 6-phosphate + ADP | cytoplasm | 2.4.1.347 | CNAG_05292 | -
ATP + (6S)-6beta-Hydroxy-1,4,5,6-tetrahydronicotinamide-adenine dinucleotide => ADP + Orthophosphate + NADH | ATP + (6S)-6beta-Hydroxy-1,4,5,6-tetrahydronicotinamide-adenine dinucleotide -> Orthophosphate + NADH + 4 H+ + ADP | peroxisome | 4.2.1.93 | CNAG_05097 | -
ATP + (6S)-6beta-Hydroxy-1,4,5,6-tetrahydronicotinamide-adenine dinucleotide phosphate <=> ADP + Orthophosphate + NADPH | ATP + (6S)-6beta-Hydroxy-1,4,5,6-tetrahydronicotinamide-adenine dinucleotide phosphate -> Orthophosphate + NADPH + 6 H+ + ADP | peroxisome | 4.2.1.93 | CNAG_05097 | -
Hydrogen-sulfide:ferredoxin oxidoreductase | 6 Oxidized ferredoxin + Hydrogen selenide + 3 H2O <-> Selenite + 6 Reduced ferredoxin + H+ | cytoplasm | 1.8.7.1 | CNAG_05070 | -
Hydrogen-sulfide:ferredoxin oxidoreductase | 6 Oxidized ferredoxin + Hydrogen selenide + 3 H2O <-> Selenite + 6 Reduced ferredoxin + H+ | nucleus | 1.8.7.1 | CNAG_05070 | -
O3-Acetyl-L-serine acetate-lyase (adding hydrogen sulfide) | O-Acetyl-L-serine + Hydrogen selenide -> L-Selenocysteine + H+ + Acetate | mitochondria | 2.5.1.47 | CNAG_05028 or CNAG_05611 | -
O3-acetyl-L-serine:thiosulfate 2-amino-2-carboxyethyltransferase (reducing, L-cysteine-forming); | Thiosulfate + Thioredoxin + O-Acetyl-L-serine -> Thioredoxin disulfide + Sulfite + L-Cysteine + 2 H+ + Acetate | mitochondria | 2.5.1.47, 2.5.1.49 | CNAG_05028 or CNAG_05611 | -
O-Succinyl-L-homoserine succinate-lyase (adding cysteine) | Succinate + Cystathionine <-> O-Succinyl-L-homoserine + L-Cysteine | mitochondria | 2.5.1.48 | CNAG_01609 | -
L-cysteine:sulfur-acceptor sulfurtransferase | L-Cysteine + H+ + [Protein]-L-cysteine <-> L-Alanine + [Protein]-S-sulfanyl-L-cysteine | mitochondria | 2.8.1.7 | CNAG_01442 | -
[enzyme]-S-sulfanylcysteine:sulfur-acceptor sulfurtransferase | [Protein]-L-cysteine + [Enzyme]-S-sulfanylcysteine <-> [Protein]-S-sulfanyl-L-cysteine + [Enzyme]-cysteine | mitochondria | 2.8.1.7 | CNAG_01442 | -
Dextrin 6-alpha-D-glucanohydrolase | Starch + H2O -> Amylose + alpha-D-Glucose | cytoplasm | 3.2.1.33 | CNAG_04879 | -
alpha,alpha-Trehalose + Orthophosphate <=> alpha-D-Glucose + D-Glucose 1-phosphate | Orthophosphate + alpha,alpha-Trehalose <-> D-Glucose 1-phosphate + alpha-D-Glucose | cytoplasm | 2.4.1.231 | CNAG_03113 | -
dolichyl-beta-D-mannosyl-phosphate:protein-serine O-D-mannosyltransferase | Dolichyl phosphate D-mannose + [Protein]-L-serine <-> H+ + Dolichyl phosphate + 3-O-(alpha-D-Mannosyl)-L-serinyl-[protein] | cytoplasm | 2.4.1.109 | CNAG_04763 or CNAG_00996 or CNAG_06834 | -
dolichyl-beta-D-mannosyl-phosphate:protein-threonine O-D-mannosyltransferase | Dolichyl phosphate D-mannose + [Protein]-L-threonine <-> H+ + Dolichyl phosphate + 3-O-(alpha-D-Mannosyl)-L-threonyl-[protein] | cytoplasm | 2.4.1.109 | CNAG_04763 or CNAG_00996 or CNAG_06834 | -
dolichyl-beta-D-mannosyl-phosphate:protein-serine O-D-mannosyltransferase | Dolichyl phosphate D-mannose + [Protein]-L-serine <-> H+ + Dolichyl phosphate + 3-O-(alpha-D-Mannosyl)-L-serinyl-[protein] | endoplasmic reticulum | 2.4.1.109 | CNAG_04763 or CNAG_00996 or CNAG_06834 | -
dolichyl-beta-D-mannosyl-phosphate:protein-threonine O-D-mannosyltransferase | Dolichyl phosphate D-mannose + [Protein]-L-threonine <-> H+ + Dolichyl phosphate + 3-O-(alpha-D-Mannosyl)-L-threonyl-[protein] | endoplasmic reticulum | 2.4.1.109 | CNAG_04763 or CNAG_00996 or CNAG_06834 | -
UDP-D-xylose + 3-O-alpha-D-Mannopyranosyl-alpha-D-mannopyranose <=> UMP + 3-O-(6-O-alpha-D-Xylosylphospho-alpha-D-mannopyranosyl)-alpha-D-mannopyranose | UDP-D-xylose + 3-O-alpha-D-Mannopyranosyl-alpha-D-mannopyranose -> UMP + H+ + 3-O-(6-O-alpha-D-Xylosylphospho-alpha-D-mannopyranosyl)-alpha-D-mannopyranose | nucleus | 2.7.8.32 | CNAG_04705 or CNAG_04860 | -
rxn03874 | H2O + Crotonoyl-CoA <-> 3-Hydroxybutanoyl-CoA | mitochondria | 4.2.1.17 | CNAG_04531 | -
2 Superoxide + 2 H+ <=> Hydrogen peroxide + Oxygen | 2 Superoxide + 2 H+ -> Oxygen + Hydrogen peroxide | cytoplasm | 1.15.1.1 | CNAG_04388 or CNAG_01019 | -
2 Superoxide + 2 H+ <=> Hydrogen peroxide + Oxygen | 2 Superoxide + 2 H+ -> Oxygen + Hydrogen peroxide | mitochondria | 1.15.1.1 | CNAG_04388 or CNAG_01019 | -
acyl-ACP:sn-glycerol-3-phosphate 1-O-acyltransferase | sn-Glycerol 3-phosphate + H+ + Acyl-[acyl-carrier protein] -> Acyl-carrier protein + 1-Acyl-sn-glycerol 3-phosphate | endoplasmic reticulum | 2.3.1.15 | CNAG_04349 or CNAG_01711 | -
acyl-ACP:1-acyl-sn-glycerol-3-phosphate 2-O-acyltransferase | Acyl-[acyl-carrier protein] + 1-Acyl-sn-glycerol 3-phosphate -> Phosphatidate + H+ + Acyl-carrier protein | endoplasmic reticulum | 2.3.1.51 | CNAG_00365 or CNAG_05247 | -
8-[(1R,2R)-3-oxo-2-{(Z)-pent-2-enyl}cyclopentyl]octanoate:NADP+ 4-oxidoreductase | NADP+ + 8-[(1R,2R)-3-Oxo-2-{(Z)-pent-2-enyl}cyclopentyl]octanoate <-> NADPH + H+ + (9R,13R)-12-Oxo-phytodienoic acid | cytoplasm | 1.3.1.42 | CNAG_04313 or CNAG_05444 | -
NADPH:acceptor oxidoreductase | NADPH + H+ + Acceptor <-> Reduced acceptor + NADP+ | cytoplasm | 1.6.99.1 | CNAG_04313 | -
2-iminobutanoate aminohydrolase | H2O + 2-Iminobutanoate -> Ammonia + 2-Oxobutanoate | mitochondria | 3.5.99.10, 4.3.1.19 | CNAG_04066 | -
(S)-2-Aceto-2-hydroxybutanoate pyruvate-lyase (carboxylating) | 2-Oxobutanoate + 2-(alpha-Hydroxyethyl)thiamine diphosphate <-> Thiamin diphosphate + (S)-2-Aceto-2-hydroxybutanoate | mitochondria | 2.2.1.6 | CNAG_00268 or CNAG_06421 | -
2-Acetolactate pyruvate-lyase (carboxylating) | Pyruvate + 2-(alpha-Hydroxyethyl)thiamine diphosphate <-> Thiamin diphosphate + 2-Acetolactate | mitochondria | 2.2.1.6 | CNAG_00268 or CNAG_06421 | -
(S)-2-Acetolactate pyruvate-lyase (carboxylating) | Thiamin diphosphate + (S)-2-Acetolactate <-> Pyruvate + 2-(alpha-Hydroxyethyl)thiamine diphosphate | mitochondria | 2.2.1.6 | CNAG_00268 or CNAG_06421 | -
pyruvate:[dihydrolipoyllysine-residue acetyltransferase]-lipoyllysine 2-oxidoreductase (decarboxylating, acceptor-acetylating) | Pyruvate + H+ + Enzyme N6-(lipoyl)lysine -> CO2 + [Dihydrolipoyllysine-residue acetyltransferase] S-acetyldihydrolipoyllysine | mitochondria | 1.2.4.1 | CNAG_05059 or CNAG_07660 | -
L-cysteine-S-conjugate thiol-lyase (deaminating; 2-aminoprop-2-enoate-forming) | L-Cysteine-S-conjugate + H2O <-> Thiol + Pyruvate + Ammonia | mitochondria | 4.4.1.13 | CNAG_02686 or CNAG_00026 | -
2,3-Dihydroxy-3-methylbutanoate:NADP+ oxidoreductase (isomerizing) | NADPH + H+ + 2-Acetolactate <-> NADP+ + 2,3-Dihydroxy-3-methylbutanoate | mitochondria | 1.1.1.86 | CNAG_05725 | -
2,3-Dihydroxy-3-methylbutanoate hydro-lyase | 2,3-Dihydroxy-3-methylbutanoate <-> H2O + 3-Methyl-2-oxobutanoic acid | mitochondria | 4.2.1.9 | CNAG_05497 | -
2-iminopropanoate aminohydrolase | H2O + 2-Iminopropanoate -> Pyruvate + Ammonia | mitochondria | 3.5.99.10, 4.1.99.1, 4.1.99.2, 4.3.1.17 | CNAG_04066 | -
sucrose alpha-glucohydrolase | Sucrose + H2O -> beta-D-Fructose + alpha-D-Glucose | cytoplasm | 3.2.1.20, 3.2.1.26, 3.2.1.48 | CNAG_04033 or CNAG_06924 or CNAG_05913 or CNAG_05471 or CNAG_06260 | -
sucrose alpha-glucohydrolase | Sucrose + H2O -> beta-D-Fructose + alpha-D-Glucose | extracellular | 3.2.1.20, 3.2.1.26, 3.2.1.48 | CNAG_04033 or CNAG_06924 or CNAG_05913 or CNAG_05471 or CNAG_06260 | -
NADH:(quinone-acceptor) oxidoreductase | Vitamin K + NADH + H+ <-> Reduced Vitamin K + NAD+ | cytoplasm | 1.6.5.2 | CNAG_03948 or CNAG_03936 | -
alpha-Linolenoyl-[glycerolipid],ferrocytochrome b5:oxygen oxidoreductase (6,7-cis-dehydrogenating) | Oxygen + 2 H+ + 2 Ferrocytochrome b5 + alpha-Linolenoyl-[glycerolipid] <-> Stearidonoyl-[glycerolipid] + 2 H2O + 2 Ferricytochrome b5 | cytoplasm | 1.14.19.47 | CNAG_03870 | -
linoleoyl-[glycerolipid],ferrocytochrome b5:oxygen oxidoreductase (6,7-cis-dehydrogenating) | Oxygen + Linoleoyl-[glycerolipid] + 2 H+ + 2 Ferrocytochrome b5 <-> 2 H2O + gamma-Linolenoyl-[glycerolipid] + 2 Ferricytochrome b5 | cytoplasm | 1.14.19.47 | CNAG_03870 | -
4,4-dimethyl-5alpha-cholest-7-en-3beta-ol,ferrocytochrome-b5:oxygen oxidoreductase (hydroxylating) | 3 Oxygen + 5 H+ + 6 Ferrocytochrome b5 + 4,4-Dimethyl-5alpha-cholest-7-en-3beta-ol <-> 4 H2O + 6 Ferricytochrome b5 + 3beta-Hydroxy-4beta-methyl-5alpha-cholest-7-ene-4alpha-carboxylate | cytoplasm | 1.14.18.9 | CNAG_01737 | -
palmitoleoyl-CoA,ferrocytochrome b5:oxygen oxidoreductase (12,13 cis-dehydrogenating) | Palmitoleoyl-CoA + Oxygen + 2 H+ + 2 Ferrocytochrome b5 <-> 2 H2O + 2 Ferricytochrome b5 + (9Z,12Z)-Hexadeca-9,12-dienoyl-CoA | cytoplasm | 1.14.19.6 | CNAG_01150 | -
ATP:L-selenomethione S-adenosyltransferase | L-Selenomethionine + H2O + ATP -> Se-Adenosylselenomethionine + Orthophosphate + H+ + Diphosphate | cytoplasm | 2.5.1.6 | CNAG_03725 or CNAG_00418 | -
UDP-N-acetyl-alpha-D-glucosamine + N-Acetyl-D-glucosaminyldiphosphodolichol <=> UDP + N,N'-Diacetylchitobiosyldiphosphodolichol | UDP-N-acetyl-alpha-D-glucosamine + N-Acetyl-D-glucosaminyldiphosphodolichol + H+ -> UDP + N,N'-Diacetylchitobiosyldiphosphodolichol | cytoplasm | 2.4.1.141 | CNAG_03686 or CNAG_04065 | -
UDP-N-acetyl-alpha-D-glucosamine + N-Acetyl-D-glucosaminyldiphosphodolichol <=> UDP + N,N'-Diacetylchitobiosyldiphosphodolichol | UDP-N-acetyl-alpha-D-glucosamine + N-Acetyl-D-glucosaminyldiphosphodolichol + H+ -> UDP + N,N'-Diacetylchitobiosyldiphosphodolichol | endoplasmic reticulum | 2.4.1.141 | CNAG_03686 or CNAG_04065 | -
2-oxoglutarate:[dihydrolipoyllysine-residue succinyltransferase]-lipoyllysine 2-oxidoreductase (decarboxylating, acceptor-succinylating) | 2 H+ + Enzyme N6-(lipoyl)lysine + 2-Oxoglutarate -> CO2 + [Dihydrolipoyllysine-residue succinyltransferase] S-succinyldihydrolipoyllysine | mitochondria | 1.2.4.2 | CNAG_03674 | -
2-Oxoadipate:lipoamde 2-oxidoreductase(decarboxylating and acceptor-succinylating) | 2 H+ + Enzyme N6-(lipoyl)lysine + 2-Oxoadipate <-> CO2 + [Dihydrolipoyllysine-residue succinyltransferase] S-glutaryldihydrolipoyllysine | mitochondria | 1.2.4.2 | CNAG_03674 | -
rxn07585 | Lipoyl-AMP + [Lipoyl-carrier protein]-L-lysine -> Protein N6-(lipoyl)lysine + H+ + AMP | mitochondria | 6.3.1.20 | CNAG_03660 | -
Protein N6,N6-dimethyl-L-lysine + 2-Oxoglutarate + Oxygen <=> Protein N6-methyl-L-lysine + Succinate + Formaldehyde + CO2 | Protein N6,N6-dimethyl-L-lysine + Oxygen + 2-Oxoglutarate -> Succinate + Protein N6-methyl-L-lysine + Formaldehyde + CO2 | nucleus | 1.14.11.27, 1.14.11.65, 1.14.11.66, 1.14.11.67, 1.14.11.68, 1.14.11.69 | CNAG_03533 | -
Protein N6-methyl-L-lysine + 2-Oxoglutarate + Oxygen <=> Protein lysine + Succinate + Formaldehyde + CO2 | Protein N6-methyl-L-lysine + Oxygen + 2-Oxoglutarate -> Succinate + Protein lysine + Formaldehyde + CO2 | nucleus | 1.14.11.27, 1.14.11.65, 1.14.11.67 | CNAG_03533 | -
protein-N6,N6-dimethyl-L-lysine,2-oxoglutarate:oxygen oxidoreductase | Protein N6,N6-dimethyl-L-lysine + 2 Oxygen + 2 2-Oxoglutarate -> 2 Succinate + Protein lysine + 2 Formaldehyde + 2 CO2 | nucleus | 1.14.11.27, 1.14.11.65 | CNAG_03533 | -
NADH phosphohydrolase | NADH + H2O -> NMNH + 2 H+ + AMP | peroxisome | 3.6.1.22 | CNAG_03396 | -
D-glucose-6-phosphate:NADP+ 1-oxidoreductase | NADP+ + D-Glucose 6-phosphate -> NADPH + H+ + D-Glucono-1,5-lactone 6-phosphate | cytoplasm | 1.1.1.49, 1.1.1.363 | CNAG_03245 | -
(5-Glutamyl)-peptide:amino-acid 5-glutamyltransferase | Leukotriene C4 + 2 H+ + Amino acid <-> Leukotriene D4 + 5-L-Glutamyl amino acid | cytoplasm | 2.3.2.2 | CNAG_03128 or CNAG_02888 | -
ATP:D-ribose-5-phosphate adenylyltransferase | Diphosphate + ADP-ribose -> D-Ribose 5-phosphate + ATP | cytoplasm | 2.7.7.96 | CNAG_02986 | -
ATP:D-ribose-5-phosphate adenylyltransferase | Diphosphate + ADP-ribose -> D-Ribose 5-phosphate + ATP | nucleus | 2.7.7.96 | CNAG_02986 | -
ATP:1D-myo-inositol-hexakisphosphate 5-phosphotransferase | Phytic acid + H+ + ATP -> ADP + 5-PP-InsP5 | cytoplasm | 2.7.4.21 | CNAG_02897 | -
ATP:1D-myo-inositol 1-diphosphate 2,3,4,5,6-pentakisphosphate 5-phosphotransferase | ATP + 1-Diphosinositol pentakisphosphate -> ADP + 1D-myo-Inositol 1,5-bis(diphosphate) 2,3,4,6-tetrakisphosphate | cytoplasm | 2.7.4.21 | CNAG_02897 | -
ATP:1D-myo-inositol-hexakisphosphate 5-phosphotransferase | Phytic acid + H+ + ATP -> ADP + 5-PP-InsP5 | nucleus | 2.7.4.21 | CNAG_02897 | -
ATP:1D-myo-inositol 1-diphosphate 2,3,4,5,6-pentakisphosphate 5-phosphotransferase | ATP + 1-Diphosinositol pentakisphosphate -> ADP + 1D-myo-Inositol 1,5-bis(diphosphate) 2,3,4,6-tetrakisphosphate | nucleus | 2.7.4.21 | CNAG_02897 | -
carbonate hydro-lyase (carbon-dioxide-forming); | HCO3- + H+ <-> H2O + CO2 | cytoplasm | 4.2.1.1 | CNAG_02805 or CNAG_05144 | -
pseudouridine-5'-phosphate phosphohydrolase | Pseudouridine 5'-phosphate + H2O -> Pseudouridine + Orthophosphate | cytoplasm | 3.1.3.96 | CNAG_02798 or CNAG_05906 | -
L-cysteine-S-conjugate thiol-lyase (deaminating; 2-aminoprop-2-enoate-forming) | L-Cysteine-S-conjugate + H2O <-> Thiol + Pyruvate + Ammonia | cytoplasm | 4.4.1.13 | CNAG_02686 or CNAG_00026 | -
dATP:pyruvate 2-O-phosphotransferase | Pyruvate + dATP -> Phosphoenolpyruvate + H+ + dADP | cytoplasm | 2.7.1.40 | CNAG_01820 | -
GTP:pyruvate 2-O-phosphotransferase | Phosphoenolpyruvate + 2 H+ + GDP -> Pyruvate + GTP | cytoplasm | 2.7.1.40 | CNAG_01820 | -
dGTP:pyruvate 2-O-phosphotransferase | Phosphoenolpyruvate + H+ + dGDP -> Pyruvate + dGTP | cytoplasm | 2.7.1.40 | CNAG_01820 | -
S-adenosyl-L-methionine:3-hexaprenyl-4,5-dihydroxylate O-methyltransferase | S-Adenosyl-L-methionine + 3-Hexaprenyl-4,5-dihydroxybenzoate -> S-Adenosyl-L-homocysteine + H+ + 3-Hexaprenyl-4-hydroxy-5-methoxybenzoate | mitochondria | 2.1.1.114 | CNAG_02609 | -
glutathione:NAD+ oxidoreductase | NADH + H+ + Glutathione disulfide -> NAD+ + 2 Glutathione | cytoplasm | 1.8.1.7 | CNAG_02399 | -
Monocarboxylic acid amide amidohydrolase | Monocarboxylic acid amide + H2O -> Carboxylate + Ammonia | cytoplasm | 3.5.1.4 | CNAG_02365 or CNAG_06482 | -
Monocarboxylic acid amide amidohydrolase | Monocarboxylic acid amide + H2O -> Carboxylate + Ammonia | mitochondria | 3.5.1.4 | CNAG_02365 or CNAG_06482 | -
R05924_c | Phosphatidylethanolamine + (GlcN)1(Ino(acyl)-P)1(Man)4(EtN)2(P)2 -> (GlcN)1(Ino(acyl)-P)1(Man)4(EtN)3(P)3 + 1,2-Diacyl-sn-glycerol | cytoplasm | 2.7.-.- | CNAG_02356 | -
1,2-Diacyl-sn-glycerol + H2O => 2-Acylglycerol + Fatty acid | H2O + 1,2-Diacyl-sn-glycerol -> Fatty acid + 2-Acylglycerol | cytoplasm | 3.1.1.3 | CNAG_01601 | -
Sterylester+H2O<=>Sterol+Fattyacid | Steryl ester + H2O <-> Sterol + Fatty acid | extracellular | 3.1.1.13 | CNAG_02312 or CNAG_00594 or CNAG_04869 | -
Sterylester+H2O<=>Sterol+Fattyacid | Steryl ester + H2O <-> Sterol + Fatty acid | mitochondria | 3.1.1.13 | CNAG_02312 or CNAG_00594 or CNAG_04869 | -
ATP:adenylylsulfate 3'-phosphotransferase | ATP + Adenylylselenate <-> H+ + ADP + 3'-Phosphoadenylylselenate | cytoplasm | 2.7.1.25 | CNAG_02202 | -
Hydrogen peroxide + 2 Ferrocytochrome c => 2 Ferricytochrome c + 2 H2O | Hydrogen peroxide + 2 H+ + 2 Ferrocytochrome c -> 2 H2O + 2 Ferricytochrome c | mitochondria | 1.11.1.5 | CNAG_02147 or CNAG_01138 | -
Hydrogen peroxide + 2 Ferrocytochrome c => 2 Ferricytochrome c + 2 H2O | Hydrogen peroxide + 2 H+ + 2 Ferrocytochrome c -> 2 H2O + 2 Ferricytochrome c | peroxisome | 1.11.1.5 | CNAG_02147 or CNAG_01138 | -
4-hydroxy-2-oxo-heptandioate succinate-semialdehyde-lyase (pyruvate-forming) | 4-Hydroxy-2-oxo-heptanedioate -> Succinate semialdehyde + Pyruvate | cytoplasm | 4.1.2.52 | CNAG_01776 or CNAG_00032 or CNAG_02599 or CNAG_06874 or CNAG_01079 | -
4-hydroxy-2-oxo-heptandioate succinate-semialdehyde-lyase (pyruvate-forming) | 4-Hydroxy-2-oxo-heptanedioate -> Succinate semialdehyde + Pyruvate | mitochondria | 4.1.2.52 | CNAG_01776 or CNAG_00032 or CNAG_02599 or CNAG_06874 or CNAG_01079 | -
4-hydroxy-2-oxo-heptandioate succinate-semialdehyde-lyase (pyruvate-forming) | 4-Hydroxy-2-oxo-heptanedioate -> Succinate semialdehyde + Pyruvate | nucleus | 4.1.2.52 | CNAG_01776 or CNAG_00032 or CNAG_02599 or CNAG_06874 or CNAG_01079 | -
N1-acetylspermine:oxygen oxidoreductase (3-acetamidopropanal-forming) | Oxygen + N1-Acetylspermine + H2O -> Spermidine + Hydrogen peroxide + 3-Acetamidopropanal | cytoplasm | 1.5.3.13, 1.5.3.17 | CNAG_01627 | -
N1-acetylspermidine:oxygen oxidoreductase (3-acetamidopropanal-forming) | Oxygen + N1-Acetylspermidine + H2O -> Putrescine + Hydrogen peroxide + 3-Acetamidopropanal | cytoplasm | 1.5.3.13, 1.5.3.17 | CNAG_01627 | -
O-Succinyl-L-homoserine succinate-lyase (adding cysteine) | Succinate + Cystathionine <-> O-Succinyl-L-homoserine + L-Cysteine | cytoplasm | 2.5.1.48 | CNAG_01609 | -
O-Acetylhomoserine succinate-lyase (adding cysteine) | O-Acetyl-L-homoserine + L-Selenocysteine <-> L-Selenocystathionine + Acetate | cytoplasm | 2.5.1.48 | CNAG_01609 | -
L-Serine hydro-lyase (adding homocysteine) | Selenohomocysteine + L-Serine <-> L-Selenocystathionine + H2O | cytoplasm | 4.2.1.22 | CNAG_00637 | -
S-adenosyl-L-methionine:[protein]-L-arginine N-methyltransferase | S-Adenosyl-L-methionine + Protein-L-arginine <-> S-Adenosyl-L-homocysteine + Protein N(omega)-methyl-L-arginine + H+ | cytoplasm | 2.1.1.319, 2.1.1.320, 2.1.1.321 | CNAG_01520 or CNAG_02829 or CNAG_02317 or CNAG_03863 | -
S-adenosyl-L-methionine:[protein]-N(omega)-methyl-L-arginine N-methyltransferase ([protein]-N(omega),N(omega)-dimethyl-L-arginine-forming) | S-Adenosyl-L-methionine + Protein N(omega)-methyl-L-arginine <-> S-Adenosyl-L-homocysteine + Protein N(omega),N(omega)-dimethyl-L-arginine + H+ | cytoplasm | 2.1.1.319 | CNAG_01520 or CNAG_02317 or CNAG_03863 | -
S-adenosyl-L-methionine:[protein]-L-arginine N-methyltransferase | S-Adenosyl-L-methionine + Protein-L-arginine <-> S-Adenosyl-L-homocysteine + Protein N(omega)-methyl-L-arginine + H+ | nucleus | 2.1.1.319, 2.1.1.320, 2.1.1.321 | CNAG_01520 or CNAG_02829 or CNAG_02317 or CNAG_03863 | -
S-adenosyl-L-methionine:[protein]-N(omega)-methyl-L-arginine N-methyltransferase ([protein]-N(omega),N(omega)-dimethyl-L-arginine-forming) | S-Adenosyl-L-methionine + Protein N(omega)-methyl-L-arginine <-> S-Adenosyl-L-homocysteine + Protein N(omega),N(omega)-dimethyl-L-arginine + H+ | nucleus | 2.1.1.319 | CNAG_01520 or CNAG_02317 or CNAG_03863 | -
Propane-1,2-diol:NADP+ 1-oxidoreductase | Propane-1,2-diol + NADP+ <-> NADPH + Lactaldehyde + H+ | cytoplasm | 1.1.1.21 | CNAG_01257 or CNAG_02478 or CNAG_01896 or CNAG_03983 | -
Lactaldehyde:NAD+ 1-oxidoreductase | NAD+ + Lactaldehyde <-> NADH + Methylglyoxal + H+ | cytoplasm | 1.1.1.21 | CNAG_01257 or CNAG_02478 or CNAG_01896 or CNAG_03983 | -
ATP:1-phosphatidyl-1D-myo-inositol 5-phosphotransferase | H+ + ATP + 1-Phosphatidyl-D-myo-inositol -> ADP + 1-Phosphatidyl-1D-myo-inositol 5-phosphate | cytoplasm | 2.7.1.150 | CNAG_01209 or CNAG_06161 | -
ATP:HCO3- phosphotransferase | HCO3- + ATP -> H+ + Carboxyphosphate + ADP | cytoplasm | 6.3.5.5 | CNAG_00976 or CNAG_07373 or CNAG_06112 | -
R10949_c | Carboxyphosphate + Ammonia -> Orthophosphate + H+ + Carbamate | cytoplasm | 6.3.5.5 | CNAG_00976 or CNAG_07373 or CNAG_06112 | -
R12185_c | HCO3- + Ammonia <-> H2O + H+ + Carbamate | cytoplasm | 2.7.2.2 | - | -
ATP:HCO3- phosphotransferase | HCO3- + ATP -> H+ + Carboxyphosphate + ADP | mitochondria | 6.3.5.5 | CNAG_00976 or CNAG_07373 or CNAG_06112 | -
R10949_m | Carboxyphosphate + Ammonia -> Orthophosphate + H+ + Carbamate | mitochondria | 6.3.5.5 | CNAG_00976 or CNAG_07373 or CNAG_06112 | -
(6R)-6beta-Hydroxy-1,4,5,6-tetrahydronicotinamide-adenine dinucleotide <=> (6S)-6beta-Hydroxy-1,4,5,6-tetrahydronicotinamide-adenine dinucleotide | (6R)-6beta-Hydroxy-1,4,5,6-tetrahydronicotinamide-adenine dinucleotide -> (6S)-6beta-Hydroxy-1,4,5,6-tetrahydronicotinamide-adenine dinucleotide | cytoplasm | 5.1.99.6 | CNAG_00920 | -
(6R)-6beta-Hydroxy-1,4,5,6-tetrahydronicotinamide-adenine dinucleotide phosphate <=> (6S)-6beta-Hydroxy-1,4,5,6-tetrahydronicotinamide-adenine dinucleotide phosphate | (6R)-6beta-Hydroxy-1,4,5,6-tetrahydronicotinamide-adenine dinucleotide phosphate -> (6S)-6beta-Hydroxy-1,4,5,6-tetrahydronicotinamide-adenine dinucleotide phosphate | cytoplasm | 5.1.99.6 | CNAG_00920 | -
(6R)-6beta-Hydroxy-1,4,5,6-tetrahydronicotinamide-adenine dinucleotide <=> (6S)-6beta-Hydroxy-1,4,5,6-tetrahydronicotinamide-adenine dinucleotide | (6R)-6beta-Hydroxy-1,4,5,6-tetrahydronicotinamide-adenine dinucleotide -> (6S)-6beta-Hydroxy-1,4,5,6-tetrahydronicotinamide-adenine dinucleotide | nucleus | 5.1.99.6 | CNAG_00920 | -
(6R)-6beta-Hydroxy-1,4,5,6-tetrahydronicotinamide-adenine dinucleotide phosphate <=> (6S)-6beta-Hydroxy-1,4,5,6-tetrahydronicotinamide-adenine dinucleotide phosphate | (6R)-6beta-Hydroxy-1,4,5,6-tetrahydronicotinamide-adenine dinucleotide phosphate -> (6S)-6beta-Hydroxy-1,4,5,6-tetrahydronicotinamide-adenine dinucleotide phosphate | nucleus | 5.1.99.6 | CNAG_00920 | -
Uridine triphosphate:AMP phosphotransferase; | UTP + H+ + AMP <-> UDP + ADP | mitochondria | 2.7.4.10 | CNAG_00877 | -
S-adenosyl-L-methionine:L-histidine-[translation elongation factor 2] 2-[(3S)-3-amino-3-carboxypropyl]transferase | S-Adenosyl-L-methionine + L-Histidine-[translation elongation factor 2] -> Peptide 2-(3-carboxy-3-aminopropyl)-L-histidine + H+ + 5'-Methylthioadenosine | cytoplasm | 2.5.1.108 | CNAG_00762 or CNAG_06221 | -
S-adenosyl-L-methionine:2-[(3S)-3-carboxy-3-aminopropyl]-L-histidine-[translation elongation factor 2] methyltransferase (diphthine methyl ester-[translation elongation factor 2]-forming) | 4 S-Adenosyl-L-methionine + Peptide 2-(3-carboxy-3-aminopropyl)-L-histidine -> 4 S-Adenosyl-L-homocysteine + Peptide diphthine methyl ester + 4 H+ | cytoplasm | 2.1.1.314 | CNAG_06656 | -
diphthine methyl ester acylhydrolase | Peptide diphthine methyl ester + H2O <-> Peptide diphthine + Methanol | cytoplasm | 3.1.1.97 | CNAG_00567 | -
methanol:hydrogen-peroxide oxidoreductase | Methanol + Hydrogen peroxide -> 2 H2O + Formaldehyde | cytoplasm | 1.11.1.6, 1.11.1.7, 1.11.1.21 | CNAG_00575 or CNAG_05015 or CNAG_04981 or CNAG_06917 or CNAG_05256 | -
S-adenosyl-L-methionine:L-histidine-[translation elongation factor 2] 2-[(3S)-3-amino-3-carboxypropyl]transferase | S-Adenosyl-L-methionine + L-Histidine-[translation elongation factor 2] -> Peptide 2-(3-carboxy-3-aminopropyl)-L-histidine + H+ + 5'-Methylthioadenosine | nucleus | 2.5.1.108 | CNAG_00762 or CNAG_06221 | -
S-adenosyl-L-methionine:2-[(3S)-3-carboxy-3-aminopropyl]-L-histidine-[translation elongation factor 2] methyltransferase (diphthine methyl ester-[translation elongation factor 2]-forming) | 4 S-Adenosyl-L-methionine + Peptide 2-(3-carboxy-3-aminopropyl)-L-histidine -> 4 S-Adenosyl-L-homocysteine + Peptide diphthine methyl ester + 4 H+ | nucleus | 2.1.1.314 | CNAG_06656 | -
diphthine methyl ester acylhydrolase | Peptide diphthine methyl ester + H2O <-> Peptide diphthine + Methanol | nucleus | 3.1.1.97 | CNAG_00567 | -
dTDPglucose 4-epimerase | dTDP-glucose <-> dTDP-galactose | cytoplasm | 5.1.3.2 | CNAG_00697 or CNAG_06050 | -
dTDPglucose 4-epimerase | dTDP-glucose <-> dTDP-galactose | nucleus | 5.1.3.2 | CNAG_00697 or CNAG_06050 | -
11alpha-hydroxy-9,15-dioxoprostanoate:NAD+ Delta13-oxidoreductase | NAD+ + 11alpha-Hydroxy-9,15-dioxoprostanoate <-> NADH + H+ + (13E)-11alpha-Hydroxy-9,15-dioxoprost-13-enoate | peroxisome | 1.3.1.48 | CNAG_00605 | -
11alpha-hydroxy-9,15-dioxoprostanoate:NADP+ Delta13-oxidoreductase | NADP+ + 11alpha-Hydroxy-9,15-dioxoprostanoate <-> NADPH + H+ + (13E)-11alpha-Hydroxy-9,15-dioxoprost-13-enoate | peroxisome | 1.3.1.48 | CNAG_00605 | -
1-Phosphatidyl-1D-myo-inositol 3,4-bisphosphate 3-phosphohydrolase | H2O + 1-Phosphatidyl-1D-myo-inositol 3,4-bisphosphate -> Orthophosphate + 2 H+ + 1-Phosphatidyl-1D-myo-inositol 4-phosphate | cytoplasm | 3.1.3.64 | CNAG_00390 | -
1-phosphatidyl-1D-myo-inositol-4-phosphate inositolbisphosphohydrolase | H2O + 1-Phosphatidyl-1D-myo-inositol 4-phosphate -> 4 H+ + 1D-myo-Inositol 1,4-bisphosphate + 1,2-Diacyl-sn-glycerol | cytoplasm | 3.1.4.11 | CNAG_02867 | -
acyl-ACP:1-acyl-sn-glycerol-3-phosphate 2-O-acyltransferase | Acyl-[acyl-carrier protein] + 1-Acyl-sn-glycerol 3-phosphate -> Phosphatidate + H+ + Acyl-carrier protein | cytoplasm | 2.3.1.51 | CNAG_00365 or CNAG_05247 | -
cytochrome P-450 reductase | NADPH + [Oxidized NADPH---hemoprotein reductase] <-> NADP+ + H+ + [Reduced NADPH---hemoprotein reductase] | cytoplasm | - | - | -
2-aminoacrylate aminohydrolase | H2O + Dehydroalanine -> Pyruvate + Ammonia | cytoplasm | - | - | -
unkown OH | Oxygen + 2 H+ + [Reduced NADPH---hemoprotein reductase] + Inositol phosphorylceramide alpha-Hydroxy phytoceramide(46:0;4) -> H2O + [Oxidized NADPH---hemoprotein reductase] + Inositol phosphorylceramide alpha-Hydroxy phytoceramide(46:0;5) | endoplasmic reticulum | - | - | -
biotin-carboxyl-carrier-protein:carbon-dioxide ligase (ADP-forming) | Holo-[carboxylase] + HCO3- + ATP -> Orthophosphate + H+ + Carboxybiotin-carboxyl-carrier protein + ADP | cytoplasm | 6.3.4.14 | CNAG_05759 or CNAG_01680 or CNAG_05907 | -
carboxybiotin-carboxyl-carrier-protein:acetyl-CoA carboxytransferase | Carboxybiotin-carboxyl-carrier protein + Acetyl-CoA <-> Malonyl-CoA + Holo-[carboxylase] | cytoplasm | 2.1.3.15 | CNAG_05759 | -
acyl-CoA:malonyl-CoA C-acyltransferase (decarboxylating) | Malonyl-CoA + H+ + Acyl-CoA <-> CoA + CO2 + 3-Oxoacyl-CoA | cytoplasm | 2.3.1.199 | CNAG_03080 | -

Genes: CNAG_07926, CNAG_07801, CNAG_01615, CNAG_07780, CNAG_07510, CNAG_07354, CNAG_07004, CNAG_06908, CNAG_07531, CNAG_06739, CNAG_06659, CNAG_06656, CNAG_06551, CNAG_00537, CNAG_05042, CNAG_06359, CNAG_06322, CNAG_00561, CNAG_03583, CNAG_03826, CNAG_06168, CNAG_06081, CNAG_06010, CNAG_06018, CNAG_01078, CNAG_00735, CNAG_05113, CNAG_06628, CNAG_05847, CNAG_05759, CNAG_01680, CNAG_05907, CNAG_05725, CNAG_05497, CNAG_05396, CNAG_05293, CNAG_05292, CNAG_05097, CNAG_05070, CNAG_05059, CNAG_07660, CNAG_05028, CNAG_05611, CNAG_04879, CNAG_04763, CNAG_00996, CNAG_06834, CNAG_04705, CNAG_04860, CNAG_04531, CNAG_04388, CNAG_01019, CNAG_04349, CNAG_01711, CNAG_04313, CNAG_05444, CNAG_04066, CNAG_04033, CNAG_06924, CNAG_05913, CNAG_05471, CNAG_06260, CNAG_03948, CNAG_03936, CNAG_03870, CNAG_03725, CNAG_00418, CNAG_03686, CNAG_04065, CNAG_03674, CNAG_03660, CNAG_03533, CNAG_03396, CNAG_03245, CNAG_03128, CNAG_02888, CNAG_03113, CNAG_03080, CNAG_02986, CNAG_02897, CNAG_02867, CNAG_02805, CNAG_05144, CNAG_02798, CNAG_05906, CNAG_02686, CNAG_00026, CNAG_02609, CNAG_02399, CNAG_02365, CNAG_06482, CNAG_02356, CNAG_02312, CNAG_00594, CNAG_04869, CNAG_02202, CNAG_02147, CNAG_01138, CNAG_01820, CNAG_01776, CNAG_00032, CNAG_02599, CNAG_06874, CNAG_01079, CNAG_01737, CNAG_01627, CNAG_01609, CNAG_01601, CNAG_01520, CNAG_02829, CNAG_02317, CNAG_03863, CNAG_01442, CNAG_01257, CNAG_02478, CNAG_01896, CNAG_03983, CNAG_01209, CNAG_06161, CNAG_01150, CNAG_00976, CNAG_07373, CNAG_06112, CNAG_00920, CNAG_00877, CNAG_00762, CNAG_06221, CNAG_00697, CNAG_06050, CNAG_00637, CNAG_00605, CNAG_00575, CNAG_05015, CNAG_04981, CNAG_06917, CNAG_05256, CNAG_00567, CNAG_00390, CNAG_00365, CNAG_05247, CNAG_00268, CNAG_06421